Organism: Methanocaldococcus jannaschii DSM 2661, genome GCF_000091665.1 (Euryarchaeota); 10 of 11 orthologous groups of one pathway present.

- PrsA, Phosphoribosylpyrophosphate synthetase (COG0462; EC 2.7.6.1): MJ_RS07310 (WP_209320027.1, 284 aa)
  D-ribose 5-phosphate + ATP = 5-phospho-alpha-D-ribose 1-diphosphate + AMP + H(+)
- HisG, ATP phosphoribosyltransferase (COG0040; EC 2.4.2.17): MJ_RS06430 (WP_010870716.1, 288 aa)
  1-(5-phospho-beta-D-ribosyl)-ATP + diphosphate = 5-phospho-alpha-D-ribose 1-diphosphate + ATP
- HisI2, Phosphoribosyl-ATP pyrophosphohydrolase (COG0140; EC 3.6.1.31): MJ_RS01595 (WP_010869800.1, 95 aa)
  1-(5-phospho-beta-D-ribosyl)-ATP + H2O = 1-(5-phospho-beta-D-ribosyl)-5'-AMP + diphosphate + H(+)
- HisI1, Phosphoribosyl-AMP cyclohydrolase (COG0139; EC 3.5.4.19): MJ_RS07655 (WP_010870948.1, 127 aa)
  1-(5-phospho-beta-D-ribosyl)-5'-AMP + H2O = 1-(5-phospho-beta-D-ribosyl)-5-[(5-phospho-beta-D-ribosylamino)methylideneamino]imidazole-4-carboxamide
- HisA, Phosphoribosylformimino-5-aminoimidazole carboxamide ribonucleotide (ProFAR) isomerase (COG0106; EC 5.3.1.16): MJ_RS08185 (WP_010871056.1, 237 aa)
  1-(5-phospho-beta-D-ribosyl)-5-[(5-phospho-beta-D-ribosylamino)methylideneamino]imidazole-4-carboxamide = 5-[(5-phospho-1-deoxy-D-ribulos-1-ylimino)methylamino]-1-(5-phospho-beta-D-ribosyl)imidazole-4-carboxamide
- HisF, Imidazole glycerol-phosphate, synthase subunit (COG0107; EC 4.3.2.10): MJ_RS02175 (WP_010869910.1, 272 aa)
  5-[(5-phospho-1-deoxy-D-ribulos-1-ylimino)methylamino]-1-(5-phospho-beta-D-ribosyl)imidazole-4-carboxamide + L-glutamine = D-erythro-1-(imidazol-4-yl)glycerol 3-phosphate + 5-amino-1-(5-phospho-beta-D-ribosyl)imidazole-4-carboxamide + L-glutamate + H(+)
- HisH, Imidazole glycerol-phosphate synthase, glutamine amidotransferase subunit (COG0118; EC 4.3.2.10): MJ_RS02670 (WP_064496519.1, 196 aa)
  5-[(5-phospho-1-deoxy-D-ribulos-1-ylimino)methylamino]-1-(5-phospho-beta-D-ribosyl)imidazole-4-carboxamide + L-glutamine = D-erythro-1-(imidazol-4-yl)glycerol 3-phosphate + 5-amino-1-(5-phospho-beta-D-ribosyl)imidazole-4-carboxamide + L-glutamate + H(+)
- HisB2, Imidazole glycerol-phosphate dehydratase (COG0131; EC 4.2.1.19): MJ_RS03675 (WP_064496583.1, 192 aa)
  D-erythro-1-(imidazol-4-yl)glycerol 3-phosphate = 3-(imidazol-4-yl)-2-oxopropyl phosphate + H2O
- HIS2, Histidinol phosphatase, PHP family (COG1387; EC 3.1.3.15): MJ_RS06930 (WP_010870812.1, 218 aa)
  L-histidinol phosphate + H2O = L-histidinol + phosphate
- HisD, Histidinol dehydrogenase (COG0141; EC 1.1.1.23): MJ_RS07785 (WP_064496833.1, 425 aa)
  L-histidinol + 2 NAD(+) + H2O = L-histidine + 2 NADH + 3 H(+)
Not found in this genome: HisB1/GmhB (COG0241)

Pathway or system: Histidine biosynthesis.
